A KEGG organism pathway
Organism: Hymenobacter psoromatis (Prokaryotes > Bacteria > Bacteroidota > Hymenobacter)
Projected from a reference pathway through KEGG orthologs, so not all of it need apply to this organism.

Reaction sequence 1
1) D-Glucose 1-phosphate => dTDP-glucose. dTTP + D-Glucose 1-phosphate <=> Diphosphate + dTDP-glucose (R02328, EC 2.7.7.24). Catalysed by glucose-1-phosphate thymidylyltransferase: A0257_18550, A0257_14335, A0257_14790.
2) dTDP-glucose => dTDP-4-oxo-6-deoxy-D-glucose. dTDP-glucose <=> dTDP-4-oxo-6-deoxy-D-glucose + H2O (R06513, EC 4.2.1.46). Catalysed by dTDP-glucose 4,6-dehydratase: A0257_14775, A0257_08280.
3) dTDP-4-oxo-6-deoxy-D-glucose <=> dTDP-4-dehydro-beta-L-rhamnose (R06514, EC 5.1.3.13). Catalysed by dTDP-4-dehydrorhamnose 3,5-epimerase: A0257_14515.
4) dTDP-4-dehydro-beta-L-rhamnose => dTDP-L-rhamnose. dTDP-L-rhamnose + NADP+ <=> dTDP-4-dehydro-beta-L-rhamnose + NADPH + H+ (R02777, EC 1.1.1.133). Catalysed by dTDP-4-dehydrorhamnose reductase: A0257_19245, A0257_16835.

Reaction sequence 2
1) UDP-N-acetyl-alpha-D-glucosamine => UDP-N-acetyl-2-amino-2-deoxy-D-glucuronate. UDP-N-acetyl-alpha-D-glucosamine + 2 NAD+ + H2O <=> UDP-N-acetyl-2-amino-2-deoxy-D-glucuronate + 2 NADH + 2 H+ (R00421, EC 1.1.1.136). Catalysed by UDP-N-acetyl-D-glucosamine/UDP-N-acetyl-D-galactosamine dehydrogenase: A0257_14765.
2) UDP-N-acetyl-2-amino-2-deoxy-D-glucuronate <=> UDP-N-acetyl-D-galactosaminuronic acid (R08706, EC 5.1.3.45). Catalysed by UDP-N-acetylglucosamine/UDP-N-acetyl-alpha-D-glucosaminouronate 4-epimerase: A0257_14785.
3) From the substrate of step 1: UDP-N-acetyl-alpha-D-glucosamine <=> UDP-N-acetyl-D-galactosamine (R00418, EC 5.1.3.7). Catalysed by UDP-N-acetylglucosamine/UDP-N-acetyl-alpha-D-glucosaminouronate 4-epimerase: A0257_14785.
4) UDP-N-acetyl-D-galactosamine => UDP-N-acetyl-D-galactosaminuronic acid. UDP-N-acetyl-D-galactosamine + 2 NAD+ + H2O <=> UDP-N-acetyl-D-galactosaminuronic acid + 2 NADH + 2 H+ (R06894, EC 1.1.1.-). Catalysed by UDP-N-acetyl-D-glucosamine/UDP-N-acetyl-D-galactosamine dehydrogenase: A0257_14765.

Reaction sequence 3
1) GDP-mannose => GDP-4-dehydro-6-deoxy-D-mannose. GDP-mannose <=> GDP-4-dehydro-6-deoxy-D-mannose + H2O (R00888, EC 4.2.1.47). Catalysed by GDPmannose 4,6-dehydratase: A0257_08210.
2) GDP-4-dehydro-6-deoxy-D-mannose => GDP-L-fucose. GDP-L-fucose + NADP+ <=> GDP-4-dehydro-6-deoxy-D-mannose + NADPH + H+ (R05692, EC 1.1.1.271). Catalysed by GDP-L-fucose synthase: A0257_08260.

Reaction sequence 4 (genes listed for only part of it)
1) UDP-N-acetyl-alpha-D-glucosamine => UDP-N-acetyl-2-amino-2-deoxy-D-glucuronate. Reaction R00421 (A0257_14765), as in step 1 of reaction sequence 2.
2) UDP-N-acetyl-2-amino-2-deoxy-D-glucuronate => UDP-2-acetamido-2-deoxy-alpha-D-ribo-hex-3-uluronate. UDP-N-acetyl-2-amino-2-deoxy-D-glucuronate + NAD+ <=> UDP-2-acetamido-2-deoxy-alpha-D-ribo-hex-3-uluronate + NADH + H+ (R10140, EC 1.1.1.335). Catalysed by UDP-N-acetyl-2-amino-2-deoxyglucuronate dehydrogenase: A0257_01145.
3) UDP-2-acetamido-2-deoxy-alpha-D-ribo-hex-3-uluronate => UDP-2-acetamido-3-amino-2,3-dideoxy-alpha-D-glucuronate. UDP-2-acetamido-2-deoxy-alpha-D-ribo-hex-3-uluronate + L-Glutamate <=> UDP-2-acetamido-3-amino-2,3-dideoxy-alpha-D-glucuronate + 2-Oxoglutarate (R10141, EC 2.6.1.98). Catalysed by UDP-2-acetamido-2-deoxy-ribo-hexuluronate aminotransferase: A0257_01130.
4) UDP-2-acetamido-3-amino-2,3-dideoxy-alpha-D-glucuronate => UDP-2,3-diacetamido-2,3-dideoxy-alpha-D-glucuronate. Acetyl-CoA + UDP-2-acetamido-3-amino-2,3-dideoxy-alpha-D-glucuronate <=> CoA + UDP-2,3-diacetamido-2,3-dideoxy-alpha-D-glucuronate (R10100, EC 2.3.1.201). Catalysed by UDP-2-acetamido-3-amino-2,3-dideoxy-glucuronate N-acetyltransferase: A0257_14760.
5) UDP-2,3-diacetamido-2,3-dideoxy-alpha-D-glucuronate => UDP-2,3-diacetamido-2,3-dideoxy-alpha-D-mannuronate. Reaction R09600. No gene is listed for this step.

Reaction sequence 5 (genes listed for only part of it)
1) D-Glucose 1-phosphate <=> CDP-glucose. CTP + D-Glucose 1-phosphate <=> Diphosphate + CDP-glucose (R00956, EC 2.7.7.33). Catalysed by glucose-1-phosphate cytidylyltransferase: A0257_08245.
2) CDP-glucose => CDP-4-dehydro-6-deoxy-D-glucose. CDP-glucose <=> CDP-4-dehydro-6-deoxy-D-glucose + H2O (R02426, EC 4.2.1.45). Catalysed by CDP-glucose 4,6-dehydratase: A0257_08240.
3) CDP-4-dehydro-6-deoxy-D-glucose => CDP-4-dehydro-3,6-dideoxy-D-glucose. Reaction R03391 or R03392. No gene is listed for this step.
4) CDP-4-dehydro-3,6-dideoxy-D-glucose => CDP-abequose. Reaction R08711. No gene is listed for this step.

Further reactions
  UDP-N-acetyl-alpha-D-glucosamine => UDP-2-acetamido-2,6-dideoxy-beta-L-arabino-hexos-4-ulose. UDP-N-acetyl-alpha-D-glucosamine <=> UDP-2-acetamido-2,6-dideoxy-beta-L-arabino-hexos-4-ulose + H2O (R09697, EC 4.2.1.115). Catalysed by UDP-N-acetylglucosamine 4,6-dehydratase: A0257_05570.
  UDP-glucose => UDP-glucuronate. UDP-glucose + H2O + 2 NAD+ <=> UDP-glucuronate + 2 NADH + 2 H+ (R00286, EC 1.1.1.22). Catalysed by UDPglucose 6-dehydrogenase: A0257_08285.
  N-Acetyl-D-mannosamine 6-phosphate <=> N-Acetylneuraminate 9-phosphate. N-Acetylneuraminate 9-phosphate + Orthophosphate <=> N-Acetyl-D-mannosamine 6-phosphate + Phosphoenolpyruvate + H2O (R04435, EC 2.5.1.56). Catalysed by N-acetylneuraminate synthase: A0257_12515, A0257_22870.
  N-Acetyl-D-mannosamine => N-Acetylneuraminate. N-Acetylneuraminate + Orthophosphate <=> N-Acetyl-D-mannosamine + Phosphoenolpyruvate + H2O (R01804, EC 2.5.1.56). Catalysed by N-acetylneuraminate synthase: A0257_12515, A0257_22870.
  D-Mannose 1-phosphate <=> GDP-mannose. GTP + D-Mannose 1-phosphate <=> Diphosphate + GDP-mannose (R00885, EC 2.7.7.13). Catalysed by mannose-1-phosphate guanylyltransferase: A0257_16920.

Other genes on the map
  A0257_14770: UDP-glucose 4-epimerase [K01784; EC 5.1.3.2]
  A0257_09990: UDP-galactopyranose mutase [K01854; EC 5.4.99.9]
  A0257_12850: phosphoheptose isomerase [K01809; EC 5.3.1.8]
  A0257_15565: phosphoglucosamine mutase [K01840; EC 5.4.2.8]

Compounds on the reference map, across all species
UDP-glucose; UDP-N-acetyl-alpha-D-glucosamine; UDP-alpha-D-galactose; D-Fructose 6-phosphate; GDP-mannose; D-Glucose 1-phosphate; CMP-N-acetylneuraminate; UDP-glucuronate; UDP-N-acetyl-D-galactosamine; N-Acetylneuraminate; D-Mannose 6-phosphate; GDP-L-fucose; CDP-glucose; UDP-D-galacturonate; D-Mannose 1-phosphate; N-Acetyl-D-mannosamine; dTDP-4-dehydro-beta-L-rhamnose; dTDP-glucose; UDP-N-acetyl-D-mannosamine; CDP-4-dehydro-6-deoxy-D-glucose; GDP-4-dehydro-6-deoxy-D-mannose; CDP-abequose; UDP-L-iduronate; GDP-6-deoxy-D-talose; GDP-6-deoxy-D-mannose; dTDP-6-deoxy-beta-L-talose; dTDP-L-rhamnose; CDP-3,6-dideoxy-D-glucose; CDP-3,6-dideoxy-D-mannose; UDP-alpha-D-galactofuranose; dTDP-4-amino-4,6-dideoxy-D-glucose; CDP-4-dehydro-3,6-dideoxy-D-glucose; dTDP-4-amino-4,6-dideoxy-D-galactose; N-Acetyl-alpha-D-glucosamine 1-phosphate; UDP-N-acetyl-2-amino-2-deoxy-D-glucuronate; UDP-2-acetamido-4-dehydro-2,6-dideoxyglucose; UDP-2-acetamido-4-amino-2,4,6-trideoxy-alpha-D-glucose; dTDP-4-acetamido-4,6-dideoxy-D-glucose; UDP-N-acetyl-D-mannosaminouronate; dTDP-D-fucose; dTDP-4-oxo-6-deoxy-D-glucose; dTDP-3-oxo-6-deoxy-D-glucose; dTDP-3-amino-3,6-dideoxy-D-glucose; UDP-N-acetyl-D-galactosaminuronic acid; CDP-4-dehydro-3,6-dideoxy-D-glucose epimer; CDP-ascarylose; UDP-2,3-diacetamido-2,3-dideoxy-alpha-D-glucuronate; UDP-2,3-diacetamido-2,3-dideoxy-alpha-D-mannuronate; UDP-2-acetamido-2,6-dideoxy-beta-L-arabino-hexos-4-ulose; dTDP-3-amino-3,6-dideoxy-alpha-D-galactopyranose; dTDP-3-dehydro-6-deoxy-alpha-D-galactopyranose; UDP-4-amino-4,6-dideoxy-N-acetyl-beta-L-altrosamine; UDP-2,4-bis(acetamido)-2,4,6-trideoxy-beta-L-altropyranose; 2,4-Bis(acetamido)-2,4,6-trideoxy-beta-L-altropyranose; Pseudaminic acid; CMP-pseudaminic acid; dTDP-3-acetamido-3,6-dideoxy-alpha-D-galactopyranose; UDP-2-acetamido-3-amino-2,3-dideoxy-alpha-D-glucuronate; UDP-2-acetamido-2-deoxy-alpha-D-ribo-hex-3-uluronate; dTDP-4-acetamido-4,6-dideoxy-alpha-D-galactose; GDP-4-dehydro-3,6-dideoxy-alpha-D-mannose; GDP-beta-L-colitose; GDP-4-amino-4,6-dideoxy-alpha-D-mannose; GDP-4-acetamido-4,6-dideoxy-alpha-D-mannose; dTDP-alpha-D-fucofuranose; UDP-2-acetamido-2,6-dideoxy-beta-L-talose; UDP-2-acetamido-2,6-dideoxy-beta-L-lyxo-4-hexulose; UDP-N-acetyl-beta-L-fucosamine; UDP-2-acetamido-2-deoxy-alpha-D-galacturonamide; UDP-2,3-dideoxy-2-acetamido-3-acetamidino-alpha-D-mannuronic acid; UDP-2-acetamido-4-(D-alanylamino)-2,4,6-trideoxy-alpha-D-glucopyranose; UDP-2-acetamido-4-(D-alanylamino)-2,4,6-trideoxy-alpha-D-mannopyranose; 2-Acetamido-4-(D-alanylamino)-2,4,6-trideoxy-D-mannopyranose; 5-N-Acetyl-7-N-(D-alanyl)-legionaminic acid; CMP-5-N-acetyl-7-N-(D-alanyl)-legionaminic acid; UDP-2,4-diacetamido-2,4,6-trideoxy-beta-L-idose; UDP-2,4-diacetamido-2,4,6-trideoxy-beta-L-gulose; 2,4-Diacetamido-2,4,6-trideoxy-beta-L-gulose; 5,7-Diacetamido-3,5,7,9-tetradeoxy-L-glycero-D-galacto-non-2-ulosonic acid; CMP-5,7-diacetamido-3,5,7,9-tetradeoxy-L-glycero-D-galacto-non-2-ulosonic acid; dTDP-3-acetamido-3,6-dideoxy-alpha-D-glucose; UDP-2-acetamido-2,6-dideoxy-beta-L-mannose; UDP-2-acetamido-2,6-dideoxy-beta-L-glucose; UDP-2-acetamido-2,6-dideoxy-alpha-D-galactose; UDP-2-acetamido-2,6-dideoxy-alpha-D-glucose; UDP-2,6-dideoxy-2-acetamidino-beta-L-galactose; UDP-4-amino-4,6-dideoxy-N-acetyl-beta-L-idosamine; GDP-N-formyl-alpha-D-perosamine; UDP-2-acetamido-4-amino-2,4,6-trideoxy-D-galactose; UDP-2-acetamido-2-deoxy-L-altruronic acid

Name of this pathway: O-Antigen nucleotide sugar biosynthesis - Hymenobacter psoromatis
KEGG pathway hyp00541
Class: Metabolism > Glycan biosynthesis and metabolism

The O-antigen is a repetitive glycan polymer with a repeat unit of two to six sugar residues, and comprises the outermost and immunogenic domain of the lipopolysaccharide (map00540). Most of the sugar residues are derived from nucleotide sugars and the genes for their biosynthesis seem to be well conserved among Gram-negative bacterial species. They include UDP-sugars synthesized from Glc-1P via UDP-Glc or from GlcNAc-1P via UDP-GlcNAc, GDP-sugars synthesized from Fru-6P via GDP-Man, and dTDP-sugars and CDP-sugars synthesized from Glc-1P via dTDP-Glc and CDP-Glc, respectively. CMP-sugars are also synthesized from UDP-GlcNAc. The O-antigen nucleotide sugar biosynthesis genes often form gene clusters with glycosyltransferase genes and other processing genes such as for translocation and polymerization.

Modules complete in this genome
  CMP-KDO biosynthesis, ribulose-5P => CMP-KDO (M00063)
  ADP-LDmanHep biosynthesis, sedoheptulose-7P => ADP-LDmanHep (M00064)
  dTDP-L-Rha biosynthesis, Glc-1P => dTDP-L-Rha (M00793)
  GDP-L-Fuc biosynthesis, GDP-Man => GDP-L-Fuc (M01016)
  UDP-GalNAcA biosynthesis, UDP-GlcNAc => UDP-GalNAcA (M01036)

Related pathways
  Amino sugar and nucleotide sugar metabolism
